Aminosugar metabolism in Anaerococcus jeddahensis DSM 100537
Subsystem of AGORA2 Anaerococcus jeddahensis DSM 100537, a genome-scale metabolic model of Anaerococcus jeddahensis DSM 100537, version 2.01. It holds 13 reactions and 10 genes.

1. N-Acetylneuraminate lyase, EC 4.1.3.3
   N-acetylneuraminate -> N-acetyl-D-mannosamine + Pyruvate  (cytosol)
   Genes: BN2087_RS01515

2. N-Acetyl-D-Mannosamine Kinase, EC 2.7.1.60
   N-acetyl-D-mannosamine + ATP -> N-acetyl-D-mannosamine 6-phosphate(2-) + ADP + H+  (cytosol)
   Genes: BN2087_RS01500

3. N-acetylmannosamine 6-phosphate epimerase, EC 5.1.3.9
   N-acetyl-D-mannosamine 6-phosphate(2-) <-> N-acetyl-D-glucosamine 6-phosphate(2-)  (cytosol)
   Genes: BN2087_RS01520

4. N-Acetylglucosamine-6-Phosphate Deacetylase, EC 3.5.1.25
   N-acetyl-D-glucosamine 6-phosphate(2-) + H2O -> Acetate + D-Glucosamine 6-phosphate  (cytosol)
   Genes: BN2087_RS03725 or BN2087_RS02535

5. Glucosamine-6-Phosphate Deaminase, EC 3.5.99.6
   D-Glucosamine 6-phosphate + H2O -> D-Fructose 6-phosphate + Ammonium  (cytosol)
   Genes: BN2087_RS02430

6. Glutamine-Fructose-6-Phosphate Transaminase, EC 2.6.1.16
   D-Fructose 6-phosphate + L-glutamine -> D-Glucosamine 6-phosphate + L-glutamate  (cytosol)
   Genes: BN2087_RS03195

7. N-acetylgalactosamine-6-phosphate amidohydrolase, EC 3.5.1.25
   N-Acetyl-D-galactosamine 6-phosphate + H2O -> Acetate + D-galactosamine-6-phosphate  (cytosol)
   Genes: BN2087_RS02535 or BN2087_RS03725

8. UDP-N-Acetylglucosamine Diphosphorylase, EC 2.7.7.23
   N-Acetyl-D-glucosamine 1-phosphate + H+ + UTP -> Diphosphate + UDP-N-acetyl-alpha-D-glucosamine(2-)  (cytosol)
   Genes: BN2087_RS06335 and BN2087_RS06335

9. UDP-N-acetylglucosamine 2-epimerase, EC 5.1.3.14
   UDP-N-acetyl-alpha-D-glucosamine(2-) <-> UDP-N-acetyl-D-mannosamine  (cytosol)

10. beta-1,4-N-acetylmannosaminyltransferase, EC 2.4.1.187
   UDP-N-acetyl-D-mannosamine + Undecaprenyl diphospho N-acetyl-glucosamine <-> N-Acetyl-beta-D-mannosaminyl-1,4-N-acetyl-D- glucosaminyldiphosphoundecaprenol + H+ + UDP  (cytosol)

11. UDP-N-Acetylglucosamine 4-Epimerase, EC 5.1.3.7
   UDP-N-acetyl-alpha-D-glucosamine(2-) <-> UDP-N-acetyl-D-galactosamine(2-)  (cytosol)

12. UDP-N-acetylglucosamine acyltransferase, EC 2.3.1.129
   (R)-3-Hydroxytetradecanoyl-[acyl-carrier protein] + UDP-N-acetyl-alpha-D-glucosamine(2-) <-> acyl carrier protein + UDP-3-O-(3-hydroxytetradecanoyl)-N-acetylglucosamine  (cytosol)
   Genes: BN2087_RS07420

13. UDP-N-acetylglucosamine 1-carboxyvinyltransferase (EC 2.5.1.7)
   Phosphoenolpyruvate + UDP-N-acetyl-alpha-D-glucosamine(2-) <-> phosphate + UDP-N-acetyl-3-O-(1-carboxyvinyl)-D-glucosamine  (cytosol)
   Genes: BN2087_RS04850

Genes: BN2087_RS01515, BN2087_RS03725, BN2087_RS02535, BN2087_RS01520, BN2087_RS01500, BN2087_RS02430, BN2087_RS03195, BN2087_RS07420, BN2087_RS04850, BN2087_RS06335